KBase model GCF_001281385.1: Pyruvate metabolism
Organism: Candidatus Pseudothioglobus singularis PS1
6 reactions and 9 genes.
The model file names no subsystems; reactions are grouped by the subsystem or pathway that their identifiers have in BiGG, VMH, KEGG or MetaCyc, so a group may be only a fragment of its pathway.

reaction | equation | compartment | EC | gene rule | PMID
oxaloacetate carboxy-lyase (pyruvate-forming) | Oxaloacetate + H+ -> CO2 + Pyruvate | cytosol | 1.1.1.38, 1.1.1.40, 4.1.1.112 | W908_RS06685 or W908_RS06680 | -
ATP:pyruvate,water phosphotransferase | H2O + ATP + Pyruvate -> Phosphate + AMP + Phosphoenolpyruvate + 3 H+ | cytosol | 2.7.9.2 | W908_RS07955 and W908_RS07895 and W908_RS07900 | -
(S)-lactaldehyde:NAD+ oxidoreductase | H2O + NAD + L-Lactaldehyde <-> NADH + 2 H+ + L-Lactate | cytosol | 1.2.1.-, 1.2.1.21, 1.2.1.22 | W908_RS00525 | -
acetyl-CoA:glyoxylate C-acetyltransferase (thioester-hydrolysing, carboxymethyl-forming) | H2O + Acetyl-CoA + Glyoxalate -> CoA + H+ + L-Malate | cytosol | 2.3.3.9, 4.1.3.2 | W908_RS04085 | -
(S)-Malate:NADP+ oxidoreductase(oxaloacetate-decarboxylating) | NADP + L-Malate -> NADPH + CO2 + Pyruvate | cytosol | 1.1.1.40 | W908_RS02200 | -
(R)-S-Lactoylglutathione methylglyoxal-lyase (isomerizing) | (R)-S-Lactoylglutathione <-> GSH + 2-Oxopropanal | cytosol | 4.4.1.5 | W908_RS01910 | -